Organism: Salvia bowleyana
Source: MapMan bin assignment (PLAZA 5.0)

Genes assigned to this bin (1):
- SalBow4G2338

MapMan bin: Cell wall organisation > hemicellulose > xyloglucan > biosynthesis > 1,2-beta-galactosyltransferase (MUR3)
Identifier: 21.2.1.1.3
Parent bin: Cell wall organisation > hemicellulose > xyloglucan > biosynthesis
